Organism: Sus scrofa

Ligands in cell-cell communication lists:
1. APP (Amyloid-beta precursor protein): listed by ConnectomeDB2025; inferred from the human pair; PMID 16118793
2. CNTN1: listed by ConnectomeDB2025; inferred from the human pair; PMID 14567914
3. DLL1: listed by ConnectomeDB2025; inferred from the human pair; PMID 10958687, 30289388, 32820046
4. DLL4: listed by ConnectomeDB2025; inferred from the human pair; PMID 30289388, 32820046
5. EGFL7: listed by ConnectomeDB2025; inferred from the human pair; PMID 19503073
6. JAG1: listed by ConnectomeDB2025; inferred from the human pair; PMID 10551863, 10958687, 32820046
7. JAG2: listed by ConnectomeDB2025; inferred from the human pair; PMID 10958687, 32820046
8. MDK: listed by ConnectomeDB2025; inferred from the human pair; PMID 18469519
9. MFAP5: listed by ConnectomeDB2025; inferred from the human pair; PMID 32293074
10. MFNG: listed by ConnectomeDB2025; inferred from the human pair; PMID 11346656

Receptor: NOTCH2